Organism: Natranaerobius trueperi. Proteins placed by automatic annotation (unreviewed entries).

Sub-pathway: phosphatidylglycerol from CDP-diacylglycerol
Step 1 of 2: CDP-diacylglycerol--glycerol-3-phosphate 1-phosphatidyltransferase (EC 2.7.8.5). Genes: pgsA (CDO51_04420, A0A226BZ36)
  a CDP-1,2-diacyl-sn-glycerol + sn-glycerol 3-phosphate = a 1,2-diacyl-sn-glycero-3-phospho-(1'-sn-glycero-3'-phosphate) + CMP + H(+) [RHEA:12593]

Pathway: phosphatidylglycerol biosynthesis (phospholipid metabolism) in Natranaerobius trueperi.
